Clusters of the STRING functional association network
Organism: Ralstonia insidiosa

Aromatic amino acid biosynthesis, and ThiF family: ACS15_0341, fimV, truA, trpF, trpB, ACS15_1188, trpA, aroE-2, aroQ, aroC, aroA, ACS15_2878, ACS15_2914, aroE, aroQ-2, trpE, ACS15_3189, trpD, trpC, aroB, aroK, ACS15_4247, ACS15_4287
Aromatic amino acid biosynthesis, and ThiF family: ACS15_0341, trpF, trpB, trpA, aroE-2, aroQ, aroC, aroA, ACS15_2878, aroE, aroQ-2, trpE, ACS15_3189, trpD, trpC, aroB, aroK, ACS15_4247
Chorismate biosynthetic process: aroC, aroA, aroE, aroB, aroK
Tryptophan biosynthesis: trpF, trpB, trpA, trpE, trpD, trpC
Photosynthesis, dark reaction, and CYTH domain: rpe, ACS15_3187, ACS15_3190, ACS15_3193, ung
Histidine biosynthetic process, and Phospholipid transport: ACS15_0240, ACS15_0241, ACS15_0242, hisZ, tatC, tatB, tatA, ACS15_3302, hisE, hisI, hisF, hisA, hisH, ACS15_3308, hisB, hisC-2, hisD, hisG, ACS15_3314, ACS15_3315, ACS15_3316, ACS15_3317, ACS15_3318, ACS15_3319, ACS15_3320, ACS15_3321, ACS15_3322, ACS15_4482
Histidine biosynthetic process, and TAT protein transport complex: hisZ, tatC, tatB, tatA, ACS15_3302, hisE, hisI, hisF, hisA, hisH, ACS15_3308, hisB, hisC-2, hisD, hisG, ACS15_4482
Histidine biosynthetic process: hisZ, hisE, hisI, hisF, hisA, hisH, hisB, hisC-2, hisD, hisG
Histidine biosynthesis protein, and Imidazoleglycerol-phosphate synthase activity: hisE, hisI, hisF, hisA, hisH
Phospholipid transport: ACS15_0240, ACS15_0241, ACS15_0242, ACS15_3320, ACS15_3321, ACS15_3322
Mixed, incl. Cysteine and methionine metabolism, and NlpA lipoprotein: metK, metH, ACS15_0218, gpmA, ilvA, ACS15_0501, thrB, ACS15_1308, ACS15_1483, ACS15_1580, serB, ACS15_1889, thrC, ACS15_2041, cysE, ACS15_2456, ACS15_2485, ACS15_2486, metN, cysM, serC, ACS15_3592, ACS15_3716, ahcY, metF, ACS15_3872, ACS15_3873, ACS15_3874, metX, metW, ACS15_3877, ACS15_3887, ACS15_4242, metE, ACS15_4297, ACS15_4298, ACS15_4299, metE-2, ACS15_4708, ACS15_4875, ACS15_4981, ACS15_4982, ACS15_4983, ACS15_4989, ACS15_5341, ACS15_5614, ACS15_5728, ACS15_5736
Cysteine and methionine metabolism, and NlpA lipoprotein: metK, metH, ACS15_0218, gpmA, ilvA, ACS15_0501, thrB, ACS15_1308, ACS15_1483, ACS15_1580, serB, ACS15_1889, thrC, ACS15_2041, cysE, ACS15_2456, ACS15_2485, ACS15_2486, metN, cysM, serC, ACS15_3592, ACS15_3716, ahcY, metF, ACS15_3887, ACS15_4242, metE, ACS15_4297, ACS15_4298, ACS15_4299, metE-2, ACS15_4708, ACS15_4875, ACS15_4981, ACS15_4982, ACS15_4983, ACS15_4989, ACS15_5341, ACS15_5614, ACS15_5728, ACS15_5736
Cysteine and methionine metabolism, and Threonine metabolic process: metK, metH, ACS15_0218, gpmA, ilvA, ACS15_0501, thrB, ACS15_1308, ACS15_1483, ACS15_1580, serB, ACS15_1889, thrC, ACS15_2041, cysE, ACS15_2456, cysM, serC, ACS15_3592, ahcY, metF, ACS15_3887, ACS15_4242, metE, metE-2, ACS15_4708, ACS15_4875, ACS15_4989, ACS15_5341, ACS15_5614, ACS15_5728, ACS15_5736
Sulfur amino acid metabolic process, and Threonine metabolic process: metK, metH, ACS15_0218, ilvA, thrB, ACS15_1308, ACS15_1483, ACS15_1580, serB, ACS15_1889, thrC, ACS15_2041, cysE, ACS15_2456, cysM, ACS15_3592, ahcY, metF, ACS15_4242, metE, metE-2, ACS15_4708, ACS15_4875, ACS15_4989, ACS15_5341, ACS15_5736
Sulfur amino acid metabolic process, and Threonine biosynthetic process: metK, metH, ACS15_0218, thrB, ACS15_1483, ACS15_1580, thrC, ACS15_2041, ahcY, metF, ACS15_4242, metE, metE-2, ACS15_4708, ACS15_4875, ACS15_5341, ACS15_5736
Selenocompound metabolism, and One-carbon metabolic process: metK, metH, ACS15_0218, ACS15_1483, ahcY, metF, ACS15_4242, metE, metE-2, ACS15_4875
Methionine metabolic process, and S-adenosylmethionine metabolic process: metK, metH, ACS15_0218, metF, metE
L-threonine ammonia-lyase activity, and L-serine biosynthetic process: ilvA, ACS15_1308, serB, ACS15_2456, ACS15_3592
Vitamin B6 metabolic process, and Phosphoglycerate/bisphosphoglycerate mutase, active site: gpmA, ACS15_0501, serC, ACS15_3887, ACS15_5614, ACS15_5728
NIL domain, and NlpA lipoprotein: ACS15_2485, ACS15_2486, metN, ACS15_4981, ACS15_4982, ACS15_4983
Ribosome: rplY, rplM, rpsI, rpsO, rpmI, rplT, tsf, rpsB, rplI, rpsR, rpsF, rpmE, rpmF, rplS, rpsP, rpsA, rpmB, rpmG, rpsT, rpmA, rplU, rplQ, rpoA, rpsD, rpsK, rpsM, rpmJ, rplO, rpmD, rpsE, rplR, rplF, rpsH, rpsN, rplE, rplX, rplN, rpsQ, rpmC, rplP, rpsC, rplV, rpsS, rplB, rplW, rplD, rplC, rpsJ, tuf, fusA, rpsG, rpsL, rplL, rplJ, rplA, rplK, ACS15_3412, rpsU, rpmH, fusA-2
Mixed, incl. Methionine biosynthesis protein MetW, and Succinyltransferase activity: ACS15_3872, ACS15_3873, ACS15_3874, metX, metW, ACS15_3877
Mixed, incl. NUDIX domain, and RNA (C5-cytosine) methyltransferase: ACS15_2687, ACS15_2688, ACS15_2740, ACS15_2741, ACS15_2742, ACS15_2744, ACS15_3129, ACS15_3130
Ribosome: rplY, rplM, rpsI, rpsO, rpmI, rplT, rpsB, rplI, rpsR, rpsF, rpmE, rpmF, rplS, rpsP, rpsA, rpmB, rpmG, rpsT, rpmA, rplU, rplQ, rpoA, rpsD, rpsK, rpsM, rpmJ, rplO, rpmD, rpsE, rplR, rplF, rpsH, rpsN, rplE, rplX, rplN, rpsQ, rpmC, rplP, rpsC, rplV, rpsS, rplB, rplW, rplD, rplC, rpsJ, rpsG, rpsL, rplL, rplJ, rplA, rplK, rpsU, rpmH
Mostly uncharacterized, incl. Ankyrin repeats, and ABC transporter type 1, transmembrane domain: ACS15_0046, ACS15_0452, ACS15_0474, ACS15_0475, aphA, ACS15_0556, srkA, apaH, ACS15_0786, ACS15_0881, ACS15_0884, ACS15_1211, ACS15_1214, ACS15_1215, ACS15_1325, ACS15_1377, ACS15_1487, ACS15_1560, ACS15_1561, ACS15_1563, ACS15_1564, ACS15_1696, ACS15_1992, ACS15_2397, ACS15_2432, ACS15_2442, ACS15_2488, ACS15_2554, ACS15_2556, ACS15_2557, ACS15_2895, ACS15_2896, ACS15_2897, ACS15_2904, ACS15_3245, ACS15_3268, ACS15_3269, ACS15_3490, ACS15_3663, ACS15_3688, ACS15_3777, ACS15_3778, ACS15_3968, ACS15_4286, ACS15_4310, ACS15_4311, ACS15_4492, ACS15_4712, ACS15_4845, ACS15_4854, ACS15_5059, ACS15_5239, ACS15_5240, ACS15_5571, ACS15_5688, ACS15_5689, ACS15_5690
Mixed, incl. Ankyrin repeats, and Type 1 protein exporter: ACS15_0046, ACS15_0474, ACS15_0475, aphA, ACS15_0556, srkA, apaH, ACS15_0786, ACS15_0881, ACS15_0884, ACS15_1325, ACS15_1377, ACS15_1487, ACS15_1561, ACS15_1696, ACS15_2397, ACS15_2432, ACS15_2442, ACS15_2488, ACS15_2895, ACS15_2896, ACS15_2897, ACS15_2904, ACS15_3245, ACS15_3490, ACS15_3663, ACS15_3688, ACS15_3778, ACS15_3968, ACS15_4286, ACS15_4492, ACS15_4712, ACS15_4845, ACS15_4854, ACS15_5059, ACS15_5239, ACS15_5240, ACS15_5571, ACS15_5688, ACS15_5689, ACS15_5690
Mixed, incl. Ankyrin repeats, and Type 1 protein exporter: ACS15_0474, ACS15_0475, apaH, ACS15_0786, ACS15_0881, ACS15_0884, ACS15_1377, ACS15_1487, ACS15_1561, ACS15_1696, ACS15_2397, ACS15_2432, ACS15_2442, ACS15_2488, ACS15_3245, ACS15_3490, ACS15_3663, ACS15_3688, ACS15_3778, ACS15_3968, ACS15_4286, ACS15_4492, ACS15_4712, ACS15_4845, ACS15_4854, ACS15_5059, ACS15_5239, ACS15_5240, ACS15_5571, ACS15_5688, ACS15_5689, ACS15_5690
Mixed, incl. Ankyrin repeats, and EF-hand domain: apaH, ACS15_0786, ACS15_0881, ACS15_0884, ACS15_1377, ACS15_1487, ACS15_1561, ACS15_1696, ACS15_2432, ACS15_2442, ACS15_2488, ACS15_3245, ACS15_3490, ACS15_3663, ACS15_3778, ACS15_3968, ACS15_4286, ACS15_4712, ACS15_4845, ACS15_4854, ACS15_5059, ACS15_5239, ACS15_5240, ACS15_5571, ACS15_5688, ACS15_5689, ACS15_5690
Ribosome: rplY, rplM, rpsI, rpsO, rpmI, rplT, rpsB, rplI, rpsR, rpsF, rplS, rpsP, rpsA, rpmA, rplU, rplQ, rpoA, rpsD, rpsK, rpsM, rpmJ, rplO, rpmD, rpsE, rplR, rplF, rpsH, rpsN, rplE, rplX, rplN, rpsQ, rpmC, rplP, rpsC, rplV, rpsS, rplB, rplW, rplD, rplC, rpsJ, rpsG, rpsL, rplL, rplJ, rplA, rplK
Mixed, incl. Ankyrin repeats, and EF-hand domain: apaH, ACS15_0881, ACS15_0884, ACS15_1377, ACS15_1487, ACS15_1561, ACS15_1696, ACS15_2442, ACS15_2488, ACS15_3245, ACS15_3490, ACS15_3663, ACS15_3778, ACS15_3968, ACS15_4286, ACS15_4712, ACS15_4845, ACS15_4854, ACS15_5059, ACS15_5571
Mixed, incl. Ankyrin repeats, and EF-hand domain: apaH, ACS15_0881, ACS15_0884, ACS15_1377, ACS15_1487, ACS15_1696, ACS15_2442, ACS15_2488, ACS15_3490, ACS15_3663, ACS15_3968, ACS15_4286, ACS15_4712, ACS15_4854
Ankyrin repeats, and EF-hand domain: apaH, ACS15_0881, ACS15_1377, ACS15_1696, ACS15_3490, ACS15_3968
Ribosome: rplM, rpsI, rpsO, rpsB, rplI, rpsR, rpsF, rplS, rpsP, rpmA, rplU, rplQ, rpoA, rpsD, rpsK, rpsM, rplO, rpmD, rpsE, rplR, rplF, rpsH, rpsN, rplE, rplX, rplN, rpsQ, rpmC, rplP, rpsC, rplV, rpsS, rplB, rplW, rplD, rplC, rpsJ, rpsG, rpsL, rplL, rplJ, rplA, rplK
Ribosome: rplM, rpsI, rpsO, rpsB, rpoA, rpsD, rpsK, rpsM, rplO, rpmD, rpsE, rplR, rplF, rpsH, rpsN, rplE, rplX, rplN, rpsQ, rpmC, rplP, rpsC, rplV, rpsS, rplB, rplW, rplD, rplC, rpsJ, rpsG, rpsL
Mixed, incl. Protein serine kinase activity, and Histone deacetylation: ACS15_0046, aphA, ACS15_0556, srkA, ACS15_1325
rRNA-binding: rplM, rplO, rplR, rplF, rplE, rplN, rpsQ, rplP, rpsC, rplV, rplB, rplD, rplC
Mixed, incl. Prohibitin homologues, and NfeD-like, C-terminal domain: ACS15_0452, ACS15_1211, ACS15_1992, ACS15_2554, ACS15_2556, ACS15_2557, ACS15_3268, ACS15_3269, ACS15_3777, ACS15_4310, ACS15_4311
Mixed, incl. ABC transporter type 1, transmembrane domain, and Prohibitin homologues: ACS15_0452, ACS15_1211, ACS15_1992, ACS15_3777, ACS15_4310, ACS15_4311
rRNA-binding: rplM, rplO, rplR, rplF, rplE, rplN, rplP
NfeD-like, C-terminal domain, and Prohibitin homologues: ACS15_2554, ACS15_2556, ACS15_2557, ACS15_3268, ACS15_3269
